Organism: Digitaria exilis
Source: MapMan bin assignment (PLAZA 5.0)

Genes assigned to this bin (4):
Dexi5A01G0007160, Dexi5A01G0020800, Dexi5B01G0007600, Dexi5B01G0020900

MapMan bin: Protein homeostasis > protein quality control > Hsp90 chaperone system > Hsp90-co-chaperone (SGT1)
Identifier: 19.1.6.3
Parent bin: Protein homeostasis > protein quality control > Hsp90 chaperone system
